A KEGG organism pathway
Organism: Atopobium sp. oral taxon 416 (Prokaryotes > Bacteria > Actinomycetota > Atopobium)
Genes are placed on KEGG's reference pathway by orthology. The organism may not use every step.

## Genes
J4859_08120: undecaprenyl/decaprenyl-phosphate alpha-N-acetylglucosaminyl 1-phosphate transferase [K02851; EC 2.7.8.33, 2.7.8.35]

The pathway described above: O-Antigen repeat unit biosynthesis - Atopobium sp. oral taxon 416
KEGG pathway atb00542
Class: Metabolism > Glycan biosynthesis and metabolism

O-antigen is a repetitive glycan polymer synthesized as the most variable part in the lipopolysaccharide (LPS) biosynthesis (map00541). Structural diversity of O-antigen repeat units results from genetic diversity as summarized here for completely sequenced Escherichia coli genomes, many of which are for pathogenic strains.
